Organism: Quercus lobata
Source: MapMan bin assignment (PLAZA 5.0)

Genes assigned to this bin (2):
- PRD3 (putative recombination initiation defects 3)
- QL08p048682

MapMan bin: Cell cycle organisation > mitosis and meiosis > meiotic recombination > meiotic double strand break initiation > accessory protein (PRD3/PAIR1)
Identifier: 13.3.5.2.4
Parent bin: Cell cycle organisation > mitosis and meiosis > meiotic recombination > meiotic double strand break initiation
